# DNA damage response > homologous recombination repair (HR) > Smc5-Smc6 complex

Organism: Lolium perenne
Source: MapMan bin assignment (PLAZA 5.0)

DNA damage response > homologous recombination repair (HR) > Smc5-Smc6 complex > NSE2-SMC5-SMC6 subcomplex (4):
- V3.Lp_chr1_0G17936
- V3.Lp_chr1_0G18140
- V3.Lp_chr4_0G19734
- V3.Lp_chr5_0G9926

DNA damage response > homologous recombination repair (HR) > Smc5-Smc6 complex > NSE1-NSE3-NSE4 subcomplex (4):
- V3.Lp_chr7_0.1G10052
- V3.Lp_chr6_0G6144
- V3.Lp_chr2_0G11966
- V3.Lp_chr5_0G8438

DNA damage response > homologous recombination repair (HR) > Smc5-Smc6 complex > NSE5-NSE6 subcomplex (2):
V3.Lp_chr3_0G9220, V3.Lp_chr7_0.1G6942

Identifier: 14.3.6
Parent bin: DNA damage response > homologous recombination repair (HR)
Child terms with annotated genes: DNA damage response > homologous recombination repair (HR) > Smc5-Smc6 complex > NSE2-SMC5-SMC6 subcomplex (4); DNA damage response > homologous recombination repair (HR) > Smc5-Smc6 complex > NSE1-NSE3-NSE4 subcomplex (4); DNA damage response > homologous recombination repair (HR) > Smc5-Smc6 complex > NSE5-NSE6 subcomplex (2)
